A KEGG organism pathway
Organism: Anoxybacillus gonensis (Prokaryotes > Bacteria > Bacilli > Anoxybacillus)
The steps and any description are KEGG's general ones. This genome's genes are matched to them by orthology.
Only part of this genome's gene assignments is listed here.

[Reactions]
L-Formylkynurenine => L-Kynurenine. L-Formylkynurenine + H2O <=> Formate + L-Kynurenine (R01959, EC 3.5.1.9). Catalysed by arylformamidase: AFK25_09690.
3-Hydroxyanthranilate => Cinnavalininate. 2 3-Hydroxyanthranilate + 4 Oxygen <=> Cinnavalininate + 2 Superoxide + 2 Hydrogen peroxide + 2 H+ (R02670, EC 1.11.1.21). Catalysed by catalase-peroxidase: AFK25_08500.
Indole-3-acetaldehyde => Indole-3-acetate. Indole-3-acetaldehyde + NAD+ + H2O <=> Indole-3-acetate + NADH + H+ (R02678, EC 1.2.1.3). Catalysed by aldehyde dehydrogenase (NAD+): AFK25_01430.
Formylanthranilate => Anthranilate. Formylanthranilate + H2O <=> Formate + Anthranilate (R00988, EC 3.5.1.9). Catalysed by arylformamidase: AFK25_09690.
2-Oxoadipate => Glutaryl-CoA. 2-Oxoadipate + CoA + NAD+ <=> Glutaryl-CoA + CO2 + NADH + H+ (R01933, EC 1.2.1.-). Catalysed by dihydrolipoyl dehydrogenase: AFK25_04875, AFK25_09760.
Acetoacetyl-CoA => Acetyl-CoA. 2 Acetyl-CoA <=> CoA + Acetoacetyl-CoA (R00238, EC 2.3.1.9). Catalysed by acetyl-CoA C-acetyltransferase: AFK25_14020.
5-Hydroxy-N-formylkynurenine => 5-Hydroxykynurenine. 5-Hydroxy-N-formylkynurenine + H2O <=> 5-Hydroxykynurenine + Formate (R04911, EC 3.5.1.9). Catalysed by arylformamidase: AFK25_09690.
5-Hydroxyindoleacetaldehyde => 5-Hydroxyindoleacetate. 5-Hydroxyindoleacetaldehyde + NAD+ + H2O <=> 5-Hydroxyindoleacetate + H+ + NADH (R04903, EC 1.2.1.3). Catalysed by aldehyde dehydrogenase (NAD+): AFK25_01430.

This pathway is Tryptophan metabolism - Anoxybacillus gonensis.
KEGG pathway agn00380
Class: Metabolism > Amino acid metabolism
